Organism: Sphingomonas aurantiaca. Proteins placed by automatic annotation (unreviewed entries).

Sub-pathway: phenylpyruvate from prephenate
Step 1 of 1: prephenate dehydratase (EC 4.2.1.51). Genes: C8J26_0641 (A0A2T5GSP8)
  prephenate + H(+) = 3-phenylpyruvate + CO2 + H2O [RHEA:21648]

Pathway: L-phenylalanine biosynthesis (amino-acid biosynthesis) in Sphingomonas aurantiaca.
